Protein translocation > endoplasmic reticulum > co-translational insertion system > Sec61 subcomplex > subunit gamma
Chara braunii, MapMan bin assignment (PLAZA 5.0)

Identifier: 23.3.1.3.3
Parent bin: Protein translocation > endoplasmic reticulum > co-translational insertion system > Sec61 subcomplex

Genes assigned to this bin (1):
- CBR_g23901
